Organism: Neokomagataea tanensis AH13 NBRC 106556, genome GCF_006542335.1 (Alphaproteobacteria); 11 of 16 orthologous groups of one pathway present.

- RsmA, 16S rRNA A1518 and A1519 N6-dimethyltransferase RsmA/KsgA/DIM1 (COG0030; EC 2.1.1.182): D5366_RS01130 (WP_141491935.1, 272 aa)
- RsmB, 16S rRNA C967 or C1407 C5-methylase, RsmB/RsmF family (COG0144; EC 2.1.1.176): D5366_RS07705 (WP_141493900.1, 444 aa), D5366_RS10540 (WP_141493603.1, 438 aa)
- RsmD, 16S rRNA G966 N2-methylase RsmD (COG0742; EC 2.1.1.171): D5366_RS03600 (WP_141492329.1, 210 aa)
- RsmE, 16S rRNA U1498 N3-methylase RsmE (COG1385; EC 2.1.1.193): D5366_RS02870 (WP_141492222.1, 244 aa)
- RsmG, 16S rRNA G527 N7-methylase RsmG (COG0357; EC 2.1.1.170): D5366_RS05140 (WP_141492566.1, 195 aa)
- RmsH, 16S rRNA C1402 N4-methylase RsmH (COG0275; EC 2.1.1.199): D5366_RS01255 (WP_141491955.1, 324 aa)
- RsmI, 16S rRNA C1402 (ribose-2'-O) methylase RsmI (COG0313; EC 2.1.1.198): D5366_RS02845 (WP_240775376.1, 313 aa)
- RimM, 16S rRNA maturation factor RimM (COG0806): D5366_RS01485 (WP_141491995.1, 185 aa)
- RsuA, 16S rRNA U516 or 23S rRNA U2605 pseudouridylate synthase RsuA (COG1187; EC 5.4.99.19): D5366_RS03595 (WP_141492328.1, 268 aa)
- YbeY, 16S rRNA maturation RNase YbeY (COG0319): D5366_RS02340 (WP_141492130.1, 162 aa)
- RlmE, 16S rRNA U1369 methylase RlmE/FtsJ (COG0293): D5366_RS10520 (WP_141493601.1, 265 aa)
Not found in this genome: RsmC (COG2813), IMP4 (COG2136), Nop10 (COG2260), Tsr3 (COG2042), GAR1 (COG3277)

Pathway or system: 16S rRNA modification.
